Organism: Pseudoxanthomonas dokdonensis. Proteins placed by automatic annotation (unreviewed entries).

Sub-pathway: acetoacetate and fumarate from L-phenylalanine
Step 1 of 6: phenylalanine 4-monooxygenase (EC 1.14.16.1). Genes: ABB29_00810 (A0A0R0D343)
  (6R)-L-erythro-5,6,7,8-tetrahydrobiopterin + L-phenylalanine + O2 = (4aS,6R)-4a-hydroxy-L-erythro-5,6,7,8-tetrahydrobiopterin + L-tyrosine [RHEA:20273]
Step 4 of 6: homogentisate 1,2-dioxygenase (EC 1.13.11.5). Genes: hmgA (ABB29_08860, A0A0R0CI57)
  homogentisate + O2 = 4-maleylacetoacetate + H(+) [RHEA:15449]

Pathway: L-phenylalanine degradation (amino-acid degradation) in Pseudoxanthomonas dokdonensis.
